Molybdopterin biosynthesis in Ottowia oryzae KADR8-3

Genome GCF_003008535.1 (Betaproteobacteria); 12 of 12 orthologous groups present.

- ModA, ABC-type molybdate transport system, periplasmic component (COG0725): C6570_RS07820 (WP_106702711.1, 257 aa), C6570_RS09395 (WP_106702969.1, 231 aa)
- ModB, ABC-type molybdate transport system, permease component (COG4149): C6570_RS07815 (WP_106702710.1, 228 aa)
- ModC, ABC-type molybdate transport system, ATPase component (COG4148): C6570_RS07810 (WP_106702709.1, 358 aa)
- MoaA, GTP 3',8-cyclase MoaA (COG2896; EC 4.1.99.22): C6570_RS14475 (WP_106704723.1, 378 aa)
  GTP + AH2 + S-adenosyl-L-methionine = (8S)-3',8-cyclo-7,8-dihydroguanosine 5'-triphosphate + 5'-deoxyadenosine + L-methionine + A + H(+)
- MoaC, Molybdenum cofactor biosynthesis enzyme MoaC (COG0315; EC 4.6.1.17): C6570_RS03755 (WP_106702028.1, 168 aa)
  (8S)-3',8-cyclo-7,8-dihydroguanosine 5'-triphosphate = cyclic pyranopterin phosphate + diphosphate
- MoaE, Molybdopterin synthase catalytic subunit MoaE (COG0314; EC 2.8.1.12): C6570_RS08585 (WP_164675514.1, 161 aa)
  2 [molybdopterin-synthase sulfur-carrier protein]-C-terminal-Gly-aminoethanethioate + cyclic pyranopterin phosphate + H2O = molybdopterin + 2 [molybdopterin-synthase sulfur-carrier protein]-C-terminal Gly-Gly + 2 H(+)
- MoaD, Molybdopterin synthase sulfur carrier subunit MoaD (COG1977; EC 2.8.1.12): C6570_RS08570 (WP_106702831.1, 88 aa)
  2 [molybdopterin-synthase sulfur-carrier protein]-C-terminal-Gly-aminoethanethioate + cyclic pyranopterin phosphate + H2O = molybdopterin + 2 [molybdopterin-synthase sulfur-carrier protein]-C-terminal Gly-Gly + 2 H(+)
- MobA, Molybdopterin-guanine dinucleotide biosynthesis protein A (COG0746; EC 2.7.7.77): C6570_RS14490 (WP_211297606.1, 234 aa)
  Mo-molybdopterin + GTP + H(+) = Mo-molybdopterin guanine dinucleotide + diphosphate
- MobB, Molybdopterin-guanine dinucleotide biosynthesis adapter protein (COG1763): C6570_RS08560 (WP_106702829.1, 179 aa)
- ThiF, Molybdopterin biosynthesis adenylyltransferase (COG0476; EC 2.7.7.80): C6570_RS16650 (WP_106704215.1, 253 aa)
  [molybdopterin-synthase sulfur-carrier protein]-C-terminal Gly-Gly + ATP + H(+) = [molybdopterin-synthase sulfur-carrier protein]-C-terminal Gly-Gly-AMP + diphosphate
- MoeA, Molybdopterin Mo-transferase (COG0303; EC 2.10.1.1): C6570_RS08565 (WP_106702830.1, 431 aa), C6570_RS14500 (WP_106704725.1, 468 aa)
  adenylyl-molybdopterin + molybdate = Mo-molybdopterin + AMP + H(+)
- MoaB, Molybdopterin adenylyltransferase MoaB/MogA (COG0521; EC 2.7.7.75): C6570_RS09310 (WP_106702954.1, 197 aa)
  molybdopterin + ATP + H(+) = adenylyl-molybdopterin + diphosphate
